Nicotinate and nicotinamide metabolism in Capra hircus
Subsystem of 9925 (GEMsforTrophicLevels), a genome-scale metabolic model of Capra hircus. It holds 37 reactions and 51 genes.

reaction | equation | compartment | EC | gene rule | PMID
HMR_0712 | isocitrate + NADP+ → AKG + CO2 + NADPH | peroxisome | 1.1.1.42 | IDH2 or IDH1 or ENSCHIG00000018971 | 15173171, 10521434
HMR_3992 | 2 ferricytochrome B5 + NADH ⇌ 2 ferrocytochrome B5 + H+ + NAD+ | cytosol | 1.6.2.2 | ENSCHIG00000013717 or LOC102177552 or LOC102184907 or LOC102186611 or CYB5R5 | 2500149, 6841358, 7294831, 8143727
HMR_4228 | 3-hydroxyanthranilate + O2 → 2-amino-3-carboxymuconate semialdehyde + H+ | cytosol | 1.13.11.6 | HAAO | 12007609
HMR_4263 | H2O + NAD+ → AMP + 2 H+ + nicotinamide D-ribonucleotide | cytosol | 3.6.1.22 | NUDT12 | -
HMR_4259 | H2O + nicotinamide D-ribonucleotide → H+ + NH3 + nicotinate ribonucleotide | cytosol | 3.5.1.42 | - | 7021549
HMR_4252 | H2O + nicotinate ribonucleotide → nicotinate D-ribonucleoside + Pi | cytosol | 3.1.3.5 | NT5C3B or NT5E or NT5C2 or ACP3 or NT5M or NT5C3A or NT5C or RBAK or LOC102177447 or NT5C1A | 11690631, 17405878, 6284244, 7999131
HMR_4253 | ATP + nicotinate D-ribonucleoside → ADP + H+ + nicotinate ribonucleotide | cytosol | - | NMRK2 or NMRK1 | -
HMR_4254 | H+ + nicotinate + PRPP ⇌ nicotinate ribonucleotide + PPi | cytosol | 2.4.2.11 | NAPRT | 17604275
HMR_4257 | ATP + H+ + nicotinate ribonucleotide ⇌ deamido-NAD + PPi | cytosol | 2.7.7.1, 2.7.7.18 | NMNAT1 or NMNAT2 or NMNAT3 | -
HMR_4255 | deamido-NAD + H2O → AMP + 2 H+ + nicotinate ribonucleotide | cytosol | 3.6.1.22, 3.6.1.9 | ENPP3 or NUDT12 or ENPP1 | 11579996, 11946484
HMR_4260 | ATP + deamido-NAD + glutamine + H2O → AMP + glutamate + H+ + NAD+ + PPi | cytosol | 6.3.5.1 | NADSYN1 | 11947665, 12547821, 2107886
HMR_4261 | ATP + deamido-NAD + NH3 → AMP + NAD+ + PPi | cytosol | 6.3.5.1 | NADSYN1 | -
HMR_4662 | nicotinate D-ribonucleoside + Pi → H+ + nicotinate + ribose-1-phosphate | cytosol | 2.4.2.1 | LOC102176691 or PNP | 2301, 37803
HMR_8791 | H+ + nicotinamide + ribose-1-phosphate ⇌ nicotinamide ribonucleoside + Pi | cytosol | 2.4.2.1 | LOC102176691 or PNP | -
HMR_4265 | ATP + nicotinamide ribonucleoside → ADP + H+ + nicotinamide D-ribonucleotide | cytosol | 2.7.1.22 | NMRK2 or NMRK1 | -
HMR_4262 | nicotinamide D-ribonucleotide + PPi ⇌ H+ + nicotinamide + PRPP | cytosol | 2.4.2.12 | NAMPT | 12555668, 1443581, 14612543, 4344987, 6176238
HMR_4251 | 2 H+ + PRPP + quinolinate → CO2 + nicotinate ribonucleotide + PPi | cytosol | 2.4.2.19 | QPRT | 17868694
HMR_4264 | H2O + nicotinamide D-ribonucleotide → nicotinamide ribonucleoside + Pi | cytosol | 3.1.3.5 | NT5C3B or NT5E or NT5C2 or ACP3 or NT5M or NT5C3A or NT5C or LOC102177447 or NT5C1A | -
Nicotinamide-Nucleotide Adenylyltransferase | ATP + H+ + nicotinamide D-ribonucleotide → NAD+ + PPi | cytosol | 2.7.4.6 | NMNAT2 or NMNAT3 | -
HMR_4267 | ATP + H+ + nicotinamide D-ribonucleotide → NAD+ + PPi | mitochondria | 2.7.7.1 | NMNAT1 or NMNAT2 or NMNAT3 | -
HMR_4268 | ATP + NAD+ → ADP + H+ + NADP+ | mitochondria | 2.7.1.23 | NADK2 or NADK | 11594753
HMR_4269 | ATP + NAD+ → ADP + H+ + NADP+ | cytosol | 2.7.1.23 | NADK2 or NADK | 11594753
HMR_4270 | H2O + NADP+ → NAD+ + Pi | cytosol | 3.1.3.2 | ACP5 or ACP3 or ACP7 or ACP4 or ACP6 or PXYLP1 | -
HMR_4276 | ATP + H+ + nicotinate ribonucleotide ⇌ deamido-NAD + PPi | nucleus | 2.7.7.1 | NMNAT1 | -
HMR_4278 | ATP + deamido-NAD + NH3 → AMP + NAD+ + PPi | nucleus | 6.3.5.1 | NADSYN1 | -
HMR_4279 | ATP + NAD+ → ADP + H+ + NADP+ | nucleus | 2.7.1.23 | NADK2 or NADK | 11594753
HMR_7142 | H2O + NAD+ → ADP-ribose + H+ + nicotinamide | extracellular | 3.2.2.5 | CD38 or BST1 | -
HMR_7143 | H2O + NAD+ → ADP-ribose + H+ + nicotinamide | cytosol | 3.2.2.5 | CD38 or BST1 | -
HMR_7623 | [protein]-L-arginine + NAD+ → [protein]-omega-N-(ADP-D-ribosyl)-L-arginine + H+ + nicotinamide | cytosol | 2.4.2.31 | LOC102169116 or ART4 or ART1 or ART3 or ART5 or LOC102169399 or SIRT6 or LOC102178093 | -
HMR_7625 | [protein]-L-arginine + H2O + NAD+ → [protein] + H+ + N(omega)-(ADP-D-ribosyl)-L-arginine + nicotinamide | cytosol | 2.4.2.31 | LOC102169116 or ART4 or ART1 or ART3 or ART5 or LOC102169399 or SIRT6 or LOC102178093 | -
HMR_7627 | H2O + NADP+ → ADP-ribose-2-phosphate + H+ + nicotinamide | cytosol | 3.2.2.5 | CD38 or BST1 | -
HMR_7677 | 1-methylnicotinamide + H2O + O2 → H+ + H2O2 + N1-methyl-4-pyridone-5-carboxamide | cytosol | 1.2.3.1 | LOC102187632 | -
HMR_7678 | 1-methylnicotinamide + H2O + O2 → H+ + H2O2 + N1-methyl-2-pyridone-5-carboxamide | cytosol | 1.2.3.1 | LOC102187632 | -
HMR_8788 | H2O + NADP+ → ADP-ribose-2-phosphate + H+ + nicotinamide | extracellular | 3.2.2.5 | CD38 or BST1 | -
HMR_8790 | ATP + H+ + nicotinamide D-ribonucleotide → NAD+ + PPi | nucleus | 2.7.7.1 | NMNAT1 | -
Nicotinate-Nucleotide Adenylyltransferase, Mitochondrial | ATP + H+ + nicotinate ribonucleotide → PPi + deamido-NAD | mitochondria | 2.7.7.18 | NMNAT3 | 12574164
N-formylmaleamic acid amidohydrolase | H2O + N-Formylmaleamic acid ⇌ formate + Maleamate | cytosol | 3.5.1.106 | - | -